Type II secretion/Type IV pili in Psychroflexus torquis ATCC 700755

Genome GCF_000153485.2 (Bacteroidota); 1 of 27 orthologous groups present.

- PilF, Type IV pilus assembly pilotin PilF, contains TPR repeats (COG3063): P700755_RS01675 (WP_015023020.1, 683 aa), P700755_RS07825 (WP_245536016.1, 290 aa), P700755_RS08155 (WP_015024217.1, 416 aa)
Not found in this genome: EpsS (COG6003), FimT (COG4970), GspC (COG3031), GspD (COG1450), GspE (COG2804), GspF (COG1459), GspL (COG4972), GspM (COG3166), GspN (COG6001), GspO (COG1989), GspO (COG2165), GspS (COG6002), ComE (COG4796), PulJ (COG4795), PilO (COG3167), FimV (COG3170), PilA (COG4969), PilE (COG4968), PilJ (COG6004), PilT (COG2805), PilV (COG4967), PilW (COG4966), PilX (COG4726), PilY1 (COG3419), PilX2 (COG6006), PilY2 (COG6005)
